Organism: Solanum lycopersicum
Source: MapMan bin assignment (PLAZA 5.0)

Genes assigned to this bin (2):
- PDF1A (polypeptide deformylase)
- PDF1B (peptide deformylase-like protein)

MapMan bin: Protein biosynthesis > organelle machinery > peptide deformylation > formylmethionine deformylase (PDF)
Identifier: 17.7.6.1
Parent bin: Protein biosynthesis > organelle machinery > peptide deformylation
